EMBL GEMs Streptomyces vietnamensis GIM4 0001: Alanine and Aspartate Metabolism
Organism: Streptomyces vietnamensis GIM4 0001
8 reactions and 17 genes.
The model file names no subsystems; reactions are grouped by the subsystem or pathway that their identifiers have in BiGG, VMH, KEGG or MetaCyc, so a group may be only a fragment of its pathway.

reaction | equation | compartment | EC | gene rule | PMID
ALAR: Alanine racemase | L-Alanine <-> D-Alanine | cytosol | 5.1.1.1 | WP_041130796.1 | -
ALATA_L: L-alanine transaminase | 2-Oxoglutarate + L-Alanine <-> L-Glutamate + Pyruvate | cytosol | 2.6.1.2 | WP_041127715.1 or WP_041128684.1 or WP_041131799.1 or WP_041134339.1 | -
ASPTA: Aspartate transaminase | 2-Oxoglutarate + L-Aspartate <-> L-Glutamate + Oxaloacetate | cytosol | 2.6.1.1 | WP_041127715.1 or WP_041128187.1 or WP_041128684.1 or WP_041130740.1 or WP_041132050.1 or WP_041132896.1 or WP_041133711.1 or WP_041134339.1 or WP_078908222.1 | -
ASPTA6: E L-alanine-alpha-keto acid aminotransferase | L-Alanine + Oxaloacetate <-> L-Aspartate + Pyruvate | cytosol | 2.6.1.12 | WP_041133711.1 | -
ASNS1: Asparagine synthase (glutamine-hydrolysing) | L-Aspartate + ATP + L-Glutamine + H2O -> AMP + L-Asparagine + L-Glutamate + H+ + Diphosphate | cytosol | 6.3.5.4 | WP_041130540.1 or WP_041132853.1 | -
ASNN: L-asparaginase | L-Asparagine + H2O -> L-Aspartate + Ammonium | cytosol | 3.5.1.38 | WP_041127602.1 or WP_041128713.1 | -
ASPO1: L-aspartate oxidase | L-Aspartate + H2O + O2 -> Hydrogen peroxide + Ammonium + Oxaloacetate | cytosol | 1.4.3.2 | WP_041129834.1 | -
ASPT: L-aspartase | L-Aspartate -> Fumarate + Ammonium | cytosol | 4.3.1.1 | WP_052498876.1 | -

Genes: WP_041130796.1, WP_041127715.1, WP_041128684.1, WP_041131799.1, WP_041134339.1, WP_041127602.1, WP_041128713.1, WP_041130540.1, WP_041132853.1, WP_041129834.1, WP_052498876.1, WP_041128187.1, WP_041130740.1, WP_041132050.1, WP_041132896.1, WP_041133711.1, WP_078908222.1